# Oligella urethralis MSHR-50412PR

Carbohydrate-active enzymes of this genome, by CAZy family (locus or protein name [GenBank protein]).
Taxonomy ID: 90245
Lineage: cellular organisms; Bacteria; Pseudomonadati; Pseudomonadota; Betaproteobacteria; Burkholderiales; Alcaligenaceae; Oligella
Glycoside Hydrolases (GH) in 9 proteins; GlycosylTransferases (GT) in 22 proteins; Carbohydrate Esterases (CE) in 1 proteins; Carbohydrate-Binding Modules (CBM) in 3 proteins

GH3
  RP300_01525 (NagZ) [WOS37963.1]
GH23
  RP300_00336 (SlT) [WOS36805.1]
GH23+CBM50
  RP300_00541 [WOS37004.1]
GH31
  RP300_00525 [WOS36989.1]
GH102
  RP300_02002 [WOS38431.1]
GH103
  RP300_01438 [WOS37878.1]
  RP300_01521 (MltB) (fragment) [WOS37959.1]
GHnc
  RP300_01506 [WOS37945.1]
  RP300_01041 (MltG) [WOS37491.1]
GT1
  RP300_01809 [WOS38242.1]
GT2
  RP300_02083 [WOS38506.1]
  RP300_00343 [WOS36812.1]
  RP300_00641 (PglI) [WOS37099.1]
  RP300_01224 (TuaG) [WOS37671.1]
GT4
  RP300_02084 [WOS38507.1]
  RP300_01910 (PglH) [WOS38341.1]
  RP300_01223 [WOS37670.1]
  RP300_00088 (Msha_1) [WOS36559.1]
  RP300_01908 (PglA) [WOS38339.1]
GT4+GT4
  RP300_01909 (Msha_2) [WOS38340.1]
GT9
  RP300_02030 (RfaC) [WOS38459.1]
  RP300_00791 [WOS37244.1]
GT19
  RP300_01054 (LpxB) [WOS37504.1]
GT28
  RP300_00505 (MurG) [WOS36969.1]
GT30
  RP300_02029 (WaaA) [WOS38458.1]
GT51
  RP300_01789 (MtgA) [WOS38224.1]
  RP300_00067 (MrcA) [WOS36538.1]
GT104
  RP300_00838 [WOS37290.1]
GT119
  RP300_00504 (FtsW) [WOS36968.1]
  RP300_00382 (MrdB) [WOS36851.1]
GT121
  RP300_00083 [WOS36554.1]
CE11
  RP300_00511 (LpxC) [WOS36975.1]
CBM50
  RP300_01273 (NlpD) [WOS37720.1]
  RP300_00168 (KbP) [WOS36639.1]